A KEGG organism pathway
Organism: Marinomonas sp. MWYL1 (Prokaryotes > Bacteria > other Gammaproteobacteria > Marinomonas)
Genes are placed on KEGG's reference pathway by orthology. The organism may not use every step.

Reaction sequence 1:
1. Salicylate => 2,5-Dihydroxybenzoate. Salicylate + NADH + Oxygen + H+ <=> 2,5-Dihydroxybenzoate + NAD+ + H2O (R07709, EC 1.14.13.172). Catalysed by naphthalene 1,2-dioxygenase ferredoxin component: Mmwyl1_2671; naphthalene 1,2-dioxygenase ferredoxin reductase component: Mmwyl1_2668; salicylate 5-hydroxylase large subunit: Mmwyl1_2669; salicylate 5-hydroxylase small subunit: Mmwyl1_2670. Alternatively: Salicylate + NADPH + Oxygen + H+ <=> 2,5-Dihydroxybenzoate + NADP+ + H2O (R07710, EC 1.14.13.172). Catalysed by naphthalene 1,2-dioxygenase ferredoxin component: Mmwyl1_2671; naphthalene 1,2-dioxygenase ferredoxin reductase component: Mmwyl1_2668; salicylate 5-hydroxylase large subunit: Mmwyl1_2669; salicylate 5-hydroxylase small subunit: Mmwyl1_2670.

Further reactions:
  Naphthalene => cis-1,2-Dihydronaphthalene-1,2-diol. Naphthalene + Oxygen + NADH + H+ <=> cis-1,2-Dihydronaphthalene-1,2-diol + NAD+ (R02968, EC 1.14.12.12). Catalysed by naphthalene 1,2-dioxygenase ferredoxin component: Mmwyl1_2671; naphthalene 1,2-dioxygenase ferredoxin reductase component: Mmwyl1_2668.
  1-Methylnaphthalene => cis-1,2-Dihydroxy-1,2-dihydro-8-methylnaphthalene. 1-Methylnaphthalene + Oxygen + NADH + H+ <=> cis-1,2-Dihydroxy-1,2-dihydro-8-methylnaphthalene + NAD+ (R06909, EC 1.14.12.12). Catalysed by naphthalene 1,2-dioxygenase ferredoxin component: Mmwyl1_2671; naphthalene 1,2-dioxygenase ferredoxin reductase component: Mmwyl1_2668.
  1-Hydroxymethylnaphthalene => 1-Naphthaldehyde. 1-Hydroxymethylnaphthalene + NAD+ <=> 1-Naphthaldehyde + NADH + H+ (R06917, EC 1.1.1.1). Catalysed by S-(hydroxymethyl)glutathione dehydrogenase / alcohol dehydrogenase: Mmwyl1_3680; alcohol dehydrogenase, propanol-preferring: Mmwyl1_0234, Mmwyl1_0237, Mmwyl1_1967.
  (2-Naphthyl)methanol => 2-Naphthaldehyde. (2-Naphthyl)methanol + NAD+ <=> 2-Naphthaldehyde + NADH + H+ (R06927, EC 1.1.1.1). Catalysed by S-(hydroxymethyl)glutathione dehydrogenase / alcohol dehydrogenase: Mmwyl1_3680; alcohol dehydrogenase, propanol-preferring: Mmwyl1_0234, Mmwyl1_0237, Mmwyl1_1967.
  (2-Naphthyl)methanol => cis-1,2-Dihydroxy-1,2-dihydro-7-hydroxymethylnaphthalene. (2-Naphthyl)methanol + Oxygen + NADH + H+ <=> cis-1,2-Dihydroxy-1,2-dihydro-7-hydroxymethylnaphthalene + NAD+ (R06930, EC 1.14.12.12). Catalysed by naphthalene 1,2-dioxygenase ferredoxin component: Mmwyl1_2671; naphthalene 1,2-dioxygenase ferredoxin reductase component: Mmwyl1_2668.
  2-Methylnaphthalene => cis-1,2-Dihydroxy-1,2-dihydro-7-methylnaphthalene. 2-Methylnaphthalene + Oxygen + NADH + H+ <=> cis-1,2-Dihydroxy-1,2-dihydro-7-methylnaphthalene + NAD+ (R06937, EC 1.14.12.12). Catalysed by naphthalene 1,2-dioxygenase ferredoxin component: Mmwyl1_2671; naphthalene 1,2-dioxygenase ferredoxin reductase component: Mmwyl1_2668.

Name of this pathway: Naphthalene degradation - Marinomonas sp. MWYL1
KEGG pathway mmw00626
Class: Metabolism > Xenobiotics biodegradation and metabolism

Modules complete in this genome:
  Salicylate degradation, salicylate => gentisate (M00638)
